Pathway: Pentose and glucuronate interconversions - Olsenella sp. oral taxon 807
KEGG pathway olo00040
Organism: Olsenella sp. oral taxon 807 (Prokaryotes > Bacteria > Actinomycetota > Olsenella)
The steps and any description are KEGG's general ones. This genome's genes are matched to them by orthology.
Class: Metabolism > Carbohydrate metabolism

## Reactions
- Xylitol <=> D-Xylulose. Xylitol + NAD+ <=> D-Xylulose + NADH + H+ (R01896, EC 1.1.1.14). Catalysed by L-iditol 2-dehydrogenase: ADJ70_11820.
- D-Xylulose <=> D-Xylulose 5-phosphate. ATP + D-Xylulose <=> ADP + D-Xylulose 5-phosphate (R01639, EC 2.7.1.17). Catalysed by xylulokinase: ADJ70_08645.
- D-Glucose 1-phosphate => UDP-glucose. UTP + D-Glucose 1-phosphate <=> Diphosphate + UDP-glucose (R00289, EC 2.7.7.9). Catalysed by UTP--glucose-1-phosphate uridylyltransferase: ADJ70_04820.
- D-Ribulose 5-phosphate <=> D-Xylulose 5-phosphate (R01529, EC 5.1.3.1). Catalysed by ribulose-phosphate 3-epimerase: ADJ70_13030.
